Type II secretion/Type IV pili in Collimonas fungivorans Ter331

Genome GCF_000221045.1 (Betaproteobacteria); 23 of 27 orthologous groups present.

- FimT, Type IV pilus assembly protein FimT or FimU (COG4970): CFU_RS13635 (WP_190275155.1, 183 aa), CFU_RS23425 (WP_014007374.1, 184 aa), CFU_RS23455 (WP_148264886.1, 197 aa)
- GspC, Type II secretion system/type IV pili GspC/PulC/PilP protein, contains PDZ domain (COG3031): CFU_RS21065 (WP_014008021.1, 186 aa)
- GspD, Type II/type III secretion systems/type IV pilus secretin GspD/PulD/PilQ/YscC/InvG/EscC/HrcC,GspD/ SctC family (COG1450): CFU_RS21080 (WP_014008024.1, 764 aa), CFU_RS22550 (WP_238531365.1, 623 aa)
- GspE, Type II secretion system/type IV pilus assembly ATPase GspE/PulE/PilB (COG2804): CFU_RS13230 (WP_041742001.1, 593 aa), CFU_RS20420 (WP_014007897.1, 574 aa), CFU_RS21075 (WP_014008023.1, 483 aa)
- GspF, Type II secretion system/type IV pilus membrane platform protein GspF/PulF/PilC (COG1459): CFU_RS20425 (WP_014007898.1, 410 aa), CFU_RS21070 (WP_014008022.1, 406 aa)
- GspL, Type II secretion system/type IV pilus alignment protein GspL/PulL/PilM (COG4972): CFU_RS02370 (WP_236904504.1, 359 aa)
- GspM, Type II secretion system/type IV pilus alignment protein GspM/PulM/PilN (COG3166): CFU_RS02375 (WP_014004446.1, 236 aa)
- GspN, Type II secretion system protein GspN/PulN (COG6001): CFU_RS21085 (WP_085959181.1, 254 aa)
- GspO, Type II secretion system/type IV prepilin peptidase GspO/PulO/PilD (COG1989): CFU_RS20430 (WP_014007899.1, 288 aa)
- GspO, Type II secretion system/type IV prepilin peptidase GspO/PulO/PilD (COG2165): CFU_RS21110 (WP_014008030.1, 130 aa), CFU_RS21120 (WP_190275190.1, 153 aa)
- ComE, Type II secretion system/DNA uptake membrane channel ComE/HofQ (COG4796): CFU_RS02390 (WP_041742938.1, 698 aa)
- PulJ, Type II secretion system protein PulJ/XcpW (COG4795): CFU_RS21105 (WP_014008029.1, 227 aa)
- PilO, Type II secretion system/type IV pilus alignment protein PilO (COG3167): CFU_RS02380 (WP_014004447.1, 219 aa)
- FimV, Type IV pilus assembly protein FimV (COG3170): CFU_RS09670 (WP_041741653.1, 990 aa)
- PilA, Type IV pilus major pilin PilA (COG4969): CFU_RS25440 (WP_014008416.1, 145 aa)
- PilE, Type IV pilus minor pilin/pseudopilin PilE (COG4968): CFU_RS13640 (WP_014006624.1, 140 aa), CFU_RS18730 (WP_014007578.1, 142 aa), CFU_RS25430 (WP_014007773.1, 161 aa)
- PilF, Type IV pilus assembly pilotin PilF, contains TPR repeats (COG3063): CFU_RS09885 (WP_014005900.1, 281 aa)
- PilJ, PilJ domain of type IV pilus chemoreceptor PilJ (COG6004): CFU_RS04110 (WP_050808467.1, 797 aa)
- PilT, Type IV pilus retraction ATPase PilT/PilU (COG2805): CFU_RS03905 (WP_014004744.1, 347 aa), CFU_RS06645 (WP_041741414.1, 381 aa)
- PilV, Type IV pilus minor pilin/pseudopilin PilV (COG4967): CFU_RS18750 (WP_014007582.1, 181 aa), CFU_RS23540 (WP_014008412.1, 180 aa), CFU_RS24895 (WP_014006623.1, 143 aa)
- PilW, Type IV pilus minor pilin/pseudopilin PilW (COG4966): CFU_RS13625 (WP_014006622.1, 391 aa), CFU_RS18745 (WP_014007581.1, 298 aa), CFU_RS23420 (WP_014007373.1, 307 aa)
- PilX, Type IV pilus assembly protein PilX (COG4726): CFU_RS18740 (WP_190275174.1, 175 aa), CFU_RS23545 (WP_050808699.1, 169 aa)
- PilY1, Type IV pilus tip-associated adhesin PilY1 (COG3419): CFU_RS13615 (WP_014006621.1, 1277 aa), CFU_RS18735 (WP_014007579.1, 1169 aa), CFU_RS23075 (WP_041742822.1, 609 aa)
Not found in this genome: EpsS (COG6003), GspS (COG6002), PilX2 (COG6006), PilY2 (COG6005)
